A KEGG organism pathway
Organism: Poecilia reticulata (guppy) (Eukaryotes > Animals > Fishes > other Teleostei)
Projected from a reference pathway through KEGG orthologs, so not all of it need apply to this organism.

Genes:
ide (103477096): insulin-degrading enzyme isoform X1 [K01408; EC 3.4.24.56]
103461287: tumor necrosis factor receptor superfamily member 14-like [K05152]
103461335: tumor necrosis factor receptor superfamily member 5-like [K05152]
103461485: tumor necrosis factor receptor superfamily member 5-like [K05152]
103466970: tumor necrosis factor receptor superfamily member 14-like isoform X1 [K05152]
103467068: tumor necrosis factor receptor superfamily member 5-like [K05152]
103467969: uncharacterized protein LOC103467969 [K05152]
nectin1b (103475044): nectin-1 isoform X1 [K06081]
nectin1a (103475472): nectin-1-like isoform X2 [K06081]
103465419: integrin alpha-5-like [K06484]
itga5 (103467798): integrin alpha-5 [K06484]
itgb3a (103469372): integrin beta-3-like isoform X1 [K06493]
itgb3b (103481277): integrin beta-3 [K06493]
pvrl2l (103472957): nectin-2-like isoform X1 [K06531]
si:ch73-22o12.1 (103477952): nectin-2 isoform X1 [K06531]
igf2r (103457232): cation-independent mannose-6-phosphate receptor [K06564]

The pathway described above: Virion - Herpesvirus - Poecilia reticulata (guppy)
KEGG pathway pret03266
Class: Genetic Information Processing > Information processing in viruses
